A KEGG organism pathway
Organism: Streptomyces cyanogenus (Prokaryotes > Bacteria > Actinomycetota > Streptomyces)
Derived from the reference map by orthology, which does not show that the pathway is active here.

Reactions:
  L-Glutamate => L-Glutamyl 5-phosphate. ATP + L-Glutamate <=> ADP + L-Glutamyl 5-phosphate (R00239, EC 2.7.2.11). Catalysed by glutamate 5-kinase: proB (S1361_14160).
  L-Glutamyl 5-phosphate => L-Glutamate 5-semialdehyde. L-Glutamate 5-semialdehyde + Orthophosphate + NADP+ <=> L-Glutamyl 5-phosphate + NADPH + H+ (R03313, EC 1.2.1.41). Catalysed by glutamate-5-semialdehyde dehydrogenase: proA (S1361_14150).

This pathway is Carbapenem biosynthesis - Streptomyces cyanogenus.
KEGG pathway scyg00332
Class: Metabolism > Biosynthesis of other secondary metabolites
